One subsystem of EMBL GEMs Sulfitobacter brevis DSM 11443, a genome-scale metabolic model of Sulfitobacter brevis DSM 11443: 3 reactions and 5 genes.
The model file names no subsystems; reactions are grouped by the subsystem or pathway that their identifiers have in BiGG, VMH, KEGG or MetaCyc, so a group may be only a fragment of its pathway.

1. Fatty acid  CoA ligase  hexadecanoate, EC 6.2.1.3
   ATP + CoA + Hexadecanoate (n-C16:0) => AMP + Palmitoyl-CoA (n-C16:0CoA) + Diphosphate  (cytosol)
   Genes: WP_093922928.1 or WP_093924521.1 or WP_093924749.1 or WP_093924884.1 or WP_093925406.1

2. Fatty acid  CoA ligase  hexadecenoate
   ATP + CoA + Hexadecenoate (n-C16:1) => AMP + Hexadecenoyl-CoA (n-C16:1CoA) + Diphosphate  (cytosol)
   Genes: WP_093924521.1 or WP_093924749.1 or WP_093924884.1

3. Fatty acid  CoA ligase  octadecenoate
   ATP + CoA + Octadecenoate (n-C18:1) => AMP + Octadecenoyl-CoA (n-C18:1CoA) + Diphosphate  (cytosol)
   Genes: WP_093924521.1 or WP_093924749.1 or WP_093924884.1

Subsystem: Fatty acid activation